Organism: Homo sapiens

Components:
- ODC1 (Ornithine decarboxylase, UniProt P11926)
- RGN (Regucalcin, UniProt Q15493)
- OAZ3 (Ornithine decarboxylase antizyme 3, UniProt Q9UMX2)

hu.MAP: huMAP3_07147.1
Evidence: machine learning method evidence used in automatic assertion (ECO:0008004)

Complex: Predicted complex OAZ3-ODC1-RGN
Complex Portal accession: CPX-11667